Organism: Naumovozyma dairenensis CBS 421. Proteins placed by automatic annotation (unreviewed entries).

Member: diacylglycerol O-acyltransferase (EC 2.3.1.20). Genes: NDAI0E01160 (NDAI_0E01160, G0WB12)
  an acyl-CoA + a 1,2-diacyl-sn-glycerol = a triacyl-sn-glycerol + CoA [RHEA:10868]

Pathway: triacylglycerol biosynthesis (glycerolipid metabolism) in Naumovozyma dairenensis CBS 421.
